RNA biosynthesis > RNA polymerase II-dependent transcription > transcription initiation > TFIIh basal transcription factor complex > core module > component SSL1
Schrenkiella parvula, MapMan bin assignment (PLAZA 5.0)

Identifier: 15.3.3.5.1.2
Parent bin: RNA biosynthesis > RNA polymerase II-dependent transcription > transcription initiation > TFIIh basal transcription factor complex > core module

Genes assigned to this bin (1):
- Sp1g03920
